MapMan bin: Photosynthesis > photophosphorylation > photosystem II > LHC-II complex > component LHCq
Species: Physcomitrium patens
Database: MapMan bin assignment (MapMan store resource 542)
Identifier: 1.1.1.1.5
Parent bin: Photosynthesis > photophosphorylation > photosystem II > LHC-II complex

Genes assigned to this bin (1):
- pp3c25_1690v3.1
